One subsystem of Pantoea_conspicua (RamanLab/Metabolic-Modelling-of-the-ISS-Microbiome), a genome-scale metabolic model of Pantoea conspicua: 19 reactions and 18 genes.
The model file names no subsystems; reactions are grouped by the subsystem or pathway that their identifiers have in BiGG, VMH, KEGG or MetaCyc, so a group may be only a fragment of its pathway.

reaction | equation | compartment | EC | gene rule | PMID
Spermidine acetyltransferase (N8) | Acetyl-CoA + Spermidine → CoA + H+ + N8-Acetylspermidine | cytosol | 2.3.1.57 | HA41_RS04760 | -
4-Guanidinobutanamide amidohydrolase | H2O + 4-Guanidinobutanamide → NH3 + 4-Guanidinobutanoate | cytosol | 3.5.1.4 | HA41_RS03550 | -
L-arginine carboxy-lyase (agmatine-forming) | L-Arginine + H+ → CO2 + Agmatine | cytosol | 4.1.1.19 | HA41_RS10150 | -
Agmatine amidinohydrolase | H2O + Agmatine → Urea + Putrescine | cytosol | 3.5.3.11 | HA41_RS10145 | -
succinyl-CoA:L-arginine N2-succinyltransferase | L-Arginine + Succinyl-CoA → CoA + H+ + N2-Succinyl-L-arginine | cytosol | 2.3.1.109 | HA41_RS07725 | -
N2-succinyl-L-arginine iminohydrolase (decarboxylating) | 2 H2O + 2 H+ + N2-Succinyl-L-arginine → CO2 + 2 NH3 + N2-Succinyl-L-ornithine | cytosol | 3.5.3.23, 2.6.1.69 | HA41_RS07735 | -
N2-succinyl-L-ornithine:2-oxoglutarate 5-aminotransferase | 2-Oxoglutarate + N2-Succinyl-L-ornithine ⇌ L-Glutamate + N-Succinyl-L-glutamate 5-semialdehyde | cytosol | 2.6.1.81, 2.6.1.13 | HA41_RS07720 | -
ATP:L-glutamate 5-phosphotransferase | ATP + L-Glutamate ⇌ ADP + L-Glutamyl 5-phosphate | cytosol | 2.7.2.11 | HA41_RS08825 | -
L-glutamate-5-semialdehyde:NADP+ 5-oxidoreductase (phosphorylating) | NADPH + H+ + L-Glutamyl 5-phosphate → NADP + Phosphate + L-Glutamate5-semialdehyde | cytosol | 1.2.1.41 | HA41_RS08830 | -
L-glutamate 5-semialdehyde dehydratase (spontaneous) | L-Glutamate5-semialdehyde → H2O + H+ + 1-Pyrroline-5-carboxylate | cytosol | - | - | -
L-Proline:NADP+ 5-oxidoreductase | NADP + L-Proline ⇌ NADPH + 2 H+ + 1-Pyrroline-5-carboxylate | cytosol | 1.5.1.2 | HA41_RS16545 | -
L-Proline:NAD+ 5-oxidoreductase | NAD + L-Proline ⇌ NADH + 2 H+ + 1-Pyrroline-5-carboxylate | cytosol | 1.5.1.2 | HA41_RS16545 | -
Acetyl-CoA:L-glutamate N-acetyltransferase | Acetyl-CoA + L-Glutamate → CoA + H+ + N-Acetyl-L-glutamate | cytosol | 2.3.1.1 | HA41_RS11680 | -
N-succinyl-L-glutamate amidohydrolase | H2O + N-Succinyl-L-glutamate ⇌ L-Glutamate + Succinate | cytosol | 3.5.1.96 | HA41_RS07740 | -
N-succinyl-L-glutamate 5-semialdehyde:NAD+ oxidoreductase | H2O + NAD + N-Succinyl-L-glutamate 5-semialdehyde → NADH + 2 H+ + N-Succinyl-L-glutamate | cytosol | 1.2.1.71, 1.2.1.- | HA41_RS07730 | -
4-Aminobutyraldehyde:NAD+ oxidoreductase | H2O + NADP + 4-Aminobutanal → NADPH + 2 H+ + GABA | cytosol | 1.2.1.3 | HA41_RS17500 | -
4-aminobutanal:NAD+ 1-oxidoreductase | H2O + NAD + 4-Aminobutanal → NADH + 2 H+ + GABA | cytosol | 1.2.1.19, 1.2.1.3, 1.2.1.- | HA41_RS17500 | -
N-acetyl-L-glutamate-5-semialdehyde:NADP+ 5-oxidoreductase (phosphrylating) | NADPH + H+ + n-acetylglutamyl-phosphate → NADP + Phosphate + 2-Acetamido-5-oxopentanoate | cytosol | 1.2.1.38 | HA41_RS05635 | -
Urea-1-carboxylate amidohydrolase | H2O + 3 H+ + Allophanate → 2 CO2 + 2 NH3 | cytosol | 3.5.1.54 | HA41_RS01105 or (HA41_RS03835 and HA41_RS03830) | -

Genes: HA41_RS07720, HA41_RS08825, HA41_RS11680, HA41_RS04760, HA41_RS03550, HA41_RS10150, HA41_RS07725, HA41_RS16545, HA41_RS07730, HA41_RS10145, HA41_RS07740, HA41_RS17500, HA41_RS07735, HA41_RS08830, HA41_RS05635, HA41_RS01105, HA41_RS03835, HA41_RS03830

Subsystem: Arginine and proline metabolism